(R)-pantothenate biosynthesis in Malaciobacter molluscorum LMG 25693

Class: Cofactor biosynthesis. Proteins placed by automatic annotation (unreviewed entries).

Sub-pathway: (R)-pantoate from 3-methyl-2-oxobutanoate
Step 1 of 2: 3-methyl-2-oxobutanoate hydroxymethyltransferase (EC 2.1.2.11). Genes: panB (CPU12_12880, A0A2G1DF29)
  (6R)-5,10-methylene-5,6,7,8-tetrahydrofolate + 3-methyl-2-oxobutanoate + H2O = 2-dehydropantoate + (6S)-5,6,7,8-tetrahydrofolate [RHEA:11824]
Step 2 of 2: 2-dehydropantoate 2-reductase (EC 1.1.1.169). Genes: CPU12_11950 (A0A2G1DF67)
  (R)-pantoate + NADP(+) = 2-dehydropantoate + NADPH + H(+) [RHEA:16233]

Sub-pathway: beta-alanine from L-aspartate
Step 1 of 1: aspartate 1-decarboxylase (EC 4.1.1.11). Genes: panD (CPU12_09810, A0A2G1DGL0)
  L-aspartate + H(+) = beta-alanine + CO2 [RHEA:19497]

Sub-pathway: (R)-pantothenate from (R)-pantoate and beta-alanine
Step 1 of 1: pantoate--beta-alanine ligase (AMP-forming) (EC 6.3.2.1). Genes: panC (CPU12_08690, A0A2G1DHL5)
  (R)-pantoate + beta-alanine + ATP = (R)-pantothenate + AMP + diphosphate + H(+) [RHEA:10912]
